EMBL GEMs Moraxella macacae 0408225: Glycine, serine, alanine, and threonine metabolism
Organism: Moraxella macacae 0408225
3 reactions and 3 genes.
The model file names no subsystems; reactions are grouped by the subsystem or pathway that their identifiers have in BiGG, VMH, KEGG or MetaCyc, so a group may be only a fragment of its pathway.

reaction | equation | compartment | EC | gene rule | PMID
HSDx | L-Homoserine + Nicotinamide adenine dinucleotide <=> L-Aspartate 4-semialdehyde + H+ + Nicotinamide adenine dinucleotide - reduced | cytosol | 1.1.1.3 | WP_009767326.1 | -
THRA2i: L-allo-Threonine Aldolase | L-Allo-threonine => Acetaldehyde + Glycine | cytosol | 4.1.2.5 | WP_009501400.1 or WP_009502077.1 | -
THRAi: Threonine aldolase | L-Threonine => Acetaldehyde + Glycine | cytosol | 4.1.2.5 | WP_009501400.1 or WP_009502077.1 | -